A KEGG organism pathway
Organism: Caenorhabditis remanei (nematode) (Eukaryotes > Animals > other Ecdysozoa > Nematodes)
The steps and any description are KEGG's general ones. This genome's genes are matched to them by orthology.

Reaction sequence 1:
Step 1: L-Glutamate => 4-Aminobutanoate. L-Glutamate <=> 4-Aminobutanoate + CO2 (R00261, EC 4.1.1.15). Catalysed by glutamate decarboxylase: GCK72_010984.
Step 2: 4-Aminobutanoate <=> Succinate semialdehyde. 4-Aminobutanoate + 2-Oxoglutarate <=> Succinate semialdehyde + L-Glutamate (R01648, EC 2.6.1.19). Catalysed by 4-aminobutyrate aminotransferase / (S)-3-amino-2-methylpropionate transaminase: GCK72_014363.
Step 3: Succinate semialdehyde => Succinate. Succinate semialdehyde + NAD+ + H2O <=> Succinate + NADH + H+ (R00713, EC 1.2.1.24). Catalysed by succinate-semialdehyde dehydrogenase: GCK72_005781.

Further reactions:
L-Glutamate <=> Ammonia + 2-Oxoglutarate. L-Glutamate + NAD+ + H2O <=> 2-Oxoglutarate + Ammonia + NADH + H+ (R00243, EC 1.4.1.3). Catalysed by glutamate dehydrogenase (NAD(P)+): GCK72_014208.
L-Glutamine + 2-Oxoglutarate => L-Glutamate. 2 L-Glutamate + NAD+ <=> L-Glutamine + 2-Oxoglutarate + NADH + H+ (R00093, EC 1.4.1.14). Catalysed by glutamate synthase (NADH): GCK72_023520.
L-Glutamate <=> Ammonia + 2-Oxoglutarate. L-Glutamate + NADP+ + H2O <=> 2-Oxoglutarate + Ammonia + NADPH + H+ (R00248, EC 1.4.1.3). Catalysed by glutamate dehydrogenase (NAD(P)+): GCK72_014208.
L-Glutamate => L-Glutamine. ATP + L-Glutamate + Ammonia <=> ADP + Orthophosphate + L-Glutamine (R00253, EC 6.3.1.2). Catalysed by glutamine synthetase: GCK72_005839, GCK72_008730, GCK72_012041, GCK72_012047, GCK72_012231, GCK72_024509.
L-Glutamine => Ammonia + L-Glutamate. L-Glutamine + H2O <=> L-Glutamate + Ammonia (R00256, EC 3.5.1.2, 6.3.5.5). Catalysed by glutaminase: GCK72_003848, GCK72_005136, GCK72_000379; carbamoyl-phosphate synthase / aspartate carbamoyltransferase / dihydroorotase: GCK72_004896.
L-Glutamine => Carbamoyl phosphate. 2 ATP + L-Glutamine + HCO3- + H2O <=> 2 ADP + Orthophosphate + L-Glutamate + Carbamoyl phosphate (R00575, EC 6.3.5.5). Catalysed by carbamoyl-phosphate synthase / aspartate carbamoyltransferase / dihydroorotase: GCK72_004896.
L-Glutamine => D-Glucosamine 6-phosphate. L-Glutamine + D-Fructose 6-phosphate <=> L-Glutamate + D-Glucosamine 6-phosphate (R00768, EC 2.6.1.16). Catalysed by glutamine---fructose-6-phosphate transaminase (isomerizing): GCK72_005306.
L-Glutamine => 5-Phosphoribosylamine. 5-Phosphoribosylamine + Diphosphate + L-Glutamate <=> L-Glutamine + 5-Phospho-alpha-D-ribose 1-diphosphate + H2O (R01072, EC 2.4.2.14). Catalysed by amidophosphoribosyltransferase: GCK72_010054.
(S)-1-Pyrroline-5-carboxylate <=> L-Glutamate. (S)-1-Pyrroline-5-carboxylate + NAD+ + 2 H2O <=> L-Glutamate + NADH + H+ (R00707, EC 1.2.1.88). Catalysed by 1-pyrroline-5-carboxylate dehydrogenase: GCK72_008051.
(S)-1-Pyrroline-5-carboxylate <=> L-Glutamate. (S)-1-Pyrroline-5-carboxylate + NADP+ + 2 H2O <=> L-Glutamate + NADPH + H+ (R00708, EC 1.2.1.88). Catalysed by 1-pyrroline-5-carboxylate dehydrogenase: GCK72_008051.
L-Alanine <=> Pyruvate. L-Alanine + 2-Oxoglutarate <=> Pyruvate + L-Glutamate (R00258, EC 2.6.1.2). Catalysed by alanine transaminase: GCK72_001062.
L-Alanine => Pyruvate. L-Alanine + Glyoxylate <=> Pyruvate + Glycine (R00369, EC 2.6.1.44). Catalysed by alanine-glyoxylate transaminase / (R)-3-amino-2-methylpropionate-pyruvate transaminase: GCK72_001964; alanine-glyoxylate transaminase / serine-glyoxylate transaminase / serine-pyruvate transaminase: GCK72_005615.
L-Aspartate <=> Oxaloacetate. L-Aspartate + 2-Oxoglutarate <=> Oxaloacetate + L-Glutamate (R00355, EC 2.6.1.1). Catalysed by aspartate aminotransferase, cytoplasmic: GCK72_023217, GCK72_023218; aspartate aminotransferase, mitochondrial: GCK72_024544, GCK72_001214.
D-Aspartate => Oxaloacetate. D-Aspartate + H2O + Oxygen <=> Oxaloacetate + Ammonia + Hydrogen peroxide (R00359, EC 1.4.3.1). Catalysed by D-aspartate oxidase: GCK72_021826, GCK72_001447, GCK72_021992.
L-Aspartate <=> L-Asparagine. ATP + L-Aspartate + L-Glutamine + H2O <=> AMP + Diphosphate + L-Asparagine + L-Glutamate (R00578, EC 6.3.5.4). Catalysed by asparagine synthase (glutamine-hydrolysing): GCK72_025239, GCK72_018877.
L-Aspartate => N6-(1,2-Dicarboxyethyl)-AMP. GTP + IMP + L-Aspartate <=> GDP + Orthophosphate + N6-(1,2-Dicarboxyethyl)-AMP (R01135, EC 6.3.4.4). Catalysed by adenylosuccinate synthase: GCK72_019329.
N6-(1,2-Dicarboxyethyl)-AMP => Fumarate. N6-(1,2-Dicarboxyethyl)-AMP <=> Fumarate + AMP (R01083, EC 4.3.2.2). Catalysed by adenylosuccinate lyase: GCK72_000182.
L-Aspartate => N-Carbamoyl-L-aspartate. Carbamoyl phosphate + L-Aspartate <=> Orthophosphate + N-Carbamoyl-L-aspartate (R01397, EC 2.1.3.2). Catalysed by carbamoyl-phosphate synthase / aspartate carbamoyltransferase / dihydroorotase: GCK72_004896.

Compounds on the reference map, across all species:
Ammonia; Pyruvate; L-Glutamate; 2-Oxoglutarate; Oxaloacetate; L-Alanine; Succinate; L-Aspartate; L-Glutamine; Fumarate; L-Asparagine; Citrate; Carbamoyl phosphate; Succinate semialdehyde; 4-Aminobutanoate; D-Glucosamine 6-phosphate; D-Aspartate; N-Carbamoyl-L-aspartate; 2-Oxoglutaramate; N-Acetyl-L-aspartate; 2-Oxosuccinamate; 5-Phosphoribosylamine; N-(L-Arginino)succinate; N6-(1,2-Dicarboxyethyl)-AMP; (S)-1-Pyrroline-5-carboxylate; N-Acetylaspartylglutamate; beta-Citryl-L-glutamate; N-Acetylaspartylglutamylglutamate

This pathway is Alanine, aspartate and glutamate metabolism - Caenorhabditis remanei (nematode).
KEGG pathway crq00250
Class: Metabolism > Amino acid metabolism

Modules complete in this genome:
GABA (gamma-Aminobutyrate) shunt (M00027)

Related pathways:
Glycolysis / Gluconeogenesis; Citrate cycle (TCA cycle); Arginine biosynthesis; Purine metabolism; Pyrimidine metabolism; Glycine, serine and threonine metabolism; Arginine and proline metabolism; Histidine metabolism; beta-Alanine metabolism; D-Amino acid metabolism; Glutathione metabolism; Amino sugar and nucleotide sugar metabolism; Pyruvate metabolism; Glyoxylate and dicarboxylate metabolism; Butanoate metabolism; Nicotinate and nicotinamide metabolism; Pantothenate and CoA biosynthesis; Porphyrin metabolism; Nitrogen metabolism
